Aromatic Compound degradation in Lactobacillus cacaonum DSM 21116
Subsystem of EMBL GEMs Lactobacillus cacaonum DSM 21116, a genome-scale metabolic model of Lactobacillus cacaonum DSM 21116. It holds 4 reactions and 1 gene.
The model file names no subsystems; reactions are grouped by the subsystem or pathway that their identifiers have in BiGG, VMH, KEGG or MetaCyc, so a group may be only a fragment of its pathway.

- Coenzyme A + 4 H+ + O-Succinylbenzoyl-CoA <=> Succinyl-CoA + Benzoyl-CoA in the cytosol. Benzoylsuccinyl-CoA thiolase, no gene assigned.
- 4 H+ + Succinyl-CoA + Benzoate <=> Succinate + Benzoyl-CoA in the cytosol. Succinyl:benzoate CoA transferase, no gene assigned.
- Nicotinamide adenine dinucleotide + Benzyl alcohol <=> H+ + Nicotinamide adenine dinucleotide - reduced + Benzaldehyde in the cytosol. Benzyl alcohol dehydrogenase (EC 1.1.1.90), encoded by WP_057828633.1.
- H2O + Nicotinamide adenine dinucleotide + Benzaldehyde => 2 H+ + Nicotinamide adenine dinucleotide - reduced + Benzoate in the cytosol. Benzaldehyde dehydrogenase (EC 1.2.1.29), no gene assigned.